MapMan bin: Chromatin organisation > post-translational histone modification > histone lysine methylation > histone methylation reader activities
Species: Cardamine hirsuta
Database: MapMan bin assignment (PLAZA 5.0)
Identifier: 12.3.3.9
Parent bin: Chromatin organisation > post-translational histone modification > histone lysine methylation
Child terms with annotated genes: Chromatin organisation > post-translational histone modification > histone lysine methylation > histone methylation reader activities > histone H3K9 methylation reader (AGDP1) (1); Chromatin organisation > post-translational histone modification > histone lysine methylation > histone methylation reader activities > histone H3K36 methylation reader (EML) (4)

Chromatin organisation > post-translational histone modification > histone lysine methylation > histone methylation reader activities > histone H3K9 methylation reader (AGDP1) (1):
- CARHR009280

Chromatin organisation > post-translational histone modification > histone lysine methylation > histone methylation reader activities > histone H3K36 methylation reader (EML) (4):
CARHR086710, CARHR139600, CARHR200440, CARHR206400
